ubiquinol-10 biosynthesis (late decarboxylation)

Organism: Quercus suber
Source: CorkoakCyc enzyme list, placed on PMN pathways by enzyme name (computationally predicted pathway/genome database)

Steps:
1. (2E,6E)-farnesyl diphosphate + 7 3-methylbut-3-en-1-yl diphosphate => all-trans-decaprenyl diphosphate + 7 diphosphate (EC 2.5.1.91; RXN-9106)
   no enzyme is linked to this step in the database
2. all-trans-decaprenyl diphosphate + 4-hydroxybenzoate => 3-decaprenyl-4-hydroxybenzoate + diphosphate (EC 2.5.1.39; RXN-9230)
   no enzyme is linked to this step in the database
3. 3-decaprenyl-4-hydroxybenzoate + dioxygen + NADPH + H+ => 3,4-dihydroxy-5-all-trans-decaprenylbenzoate + H2O + NADP+ (EC 1.14.13; RXN-9279)
   no enzyme is linked to this step in the database
4. S-adenosyl-L-methionine + 3,4-dihydroxy-5-all-trans-decaprenylbenzoate => H+ + 3-methoxy-4-hydroxy-5-all-trans-decaprenylbenzoate + S-adenosyl-L-homocysteine (EC 2.1.1.114; RXN-9282)
   no enzyme is linked to this step in the database
5. H+ + 3-methoxy-4-hydroxy-5-all-trans-decaprenylbenzoate => 6-(all-trans-decaprenyl)-2-methoxy-phenol + CO2 (EC 4.1.1; RXN-9285)
   no enzyme is linked to this step in the database
6. 6-(all-trans-decaprenyl)-2-methoxy-phenol + dioxygen + NADPH + H+ => all trans-decaprenyl-2-methoxy-6-1,4-benzoquinol + H2O + NADP+ (EC 1.14.13; RXN-9234)
   no enzyme is linked to this step in the database
7. S-adenosyl-L-methionine + all trans-decaprenyl-2-methoxy-6-1,4-benzoquinol => H+ + 6-methoxy-3-methyl-2-all-trans-decaprenyl-1,4-benzoquinol + S-adenosyl-L-homocysteine (EC 2.1.1.201; RXN-9235)
   no enzyme is linked to this step in the database
8. 6-methoxy-3-methyl-2-all-trans-decaprenyl-1,4-benzoquinol + dioxygen + a reduced two electron carrier => 3-demethylubiquinol-10 + H2O + an oxidized electron carrier (EC 1.14.99.60; RXN-9236)
   enzyme: 5-demethoxyubiquinol hydroxylase, encoded by LOC112008057, LOC112031346
9. S-adenosyl-L-methionine + 3-demethylubiquinol-10 => H+ + ubiquinol-10 + S-adenosyl-L-homocysteine (EC 2.1.1.64; RXN-9237)
   no enzyme is linked to this step in the database

Genes (2): LOC112008057, LOC112031346

Identifier: PWY-5872
Synonyms: Q10 biosynthesis; ubiquinone-10 biosynthesis (eukaryotic)
Pathway class: Ubiquinol Biosynthesis
Evidence in the reference record: computational

Summary (from the reference record of this pathway):
Summary from MetaCyc: General Background Ubiquinone (also known as coenzyme Q) is an isoprenoid quinone that functions as an electron carrier in membranes. In eukaryotes ubiquinone is found mostly within the inner mitochondrial membrane, where it functions in respiratory electron transport, transferring two electrons from either complex I (NADH dehydrogenase) or complex II (succinate-ubiquinone reductase) to complex III (bc1 complex). The quinone nucleus of ubiquinone is derived directly from 4-hydroxybenzoate, while the isoprenoid subunits of the polyisoprenoid tail are synthesized via the methylerythritol phosphate pathway I, which feeds isoprene units into the Polyprenyl Biosynthesis pathways. The number of isoprenoid subunits in the ubiquinone side chain vary in different species. For example, Saccharomyces cerevisiae has 6 such subunits, Escherichia coli K12 has 8, rat and mouse have 9, and Homo sapiens has 10. The ubiquinones are often named according to the number of carbons in the side chain (e.g. ubi-30) or the number of isoprenoid subunits (e.g. Q-10). Following addition of the polyprenyl tail, the product (4-hydroxy-3-polyprenylbenzoate), is processed in three steps, namely decarboxylation, oxidation, and methylation. The prokaryotic and eukaryotic pathways differ in the order of these steps: in eukaryotes the compound is oxidized and methylated prior to decarboxylation; in prokaryotes the compound is first decarboxylated, followed by oxidation and methylation. The ubiquinone biosynthesis pathway has been elucidated primarily by the use of mutant strains that accumulate pathway intermediates; some of the enzymes in this pathway have not been biochemically characterized. About This Pathway ubiquinone-10 (Q-10) is the main quinone in many eukaryotic organisms, including humans. Lower eukaryotes that were reported to contain Q-10 include the mold Neurospora crassa [PMID 13673033], the fission yeast Schizosaccharomyces pombe [PMID 9133618, 14519123], many species of smut fungi from the genus Ustilago and related species, such as Graphiola phoenicis and Tilletia caries, and fungi belonging to the orders Onygenales and Eurotiales [PMID 10768477]. Higher eukaryotes that are known to synthesize Q-10 include green plants, such as Spinacia oleracea (spinach), Medicago sativa (alfalfa), Solanum tuberosum (potato) and Zea mays (corn) [PMID 13673033], insects, such as the Lepitopteran Sphinx ligustri, the hawk-moth Agrius cingulata and the Cleopteran Coccinella [PMID 13713121], amphibians (such as the bull frog Rana catesbeiana) [PMID 13673033], birds (such as the chicken Gallus gallus) [PMID 13673033], and mammals, including Bos taurus (cow), Ovis aries (sheep), Sus scrofa (pig) and humans [PMID 13673033]. For the biosynthesis of Q-10 in prokaryotes, see ubiquinol-10 biosynthesis (prokaryotic).
